Tetrahydrofolate biosynthesis in Microbulbifer rhizosphaerae

Class: Cofactor biosynthesis. Proteins placed by automatic annotation (unreviewed entries).

Sub-pathway: 2-amino-4-hydroxy-6-hydroxymethyl-7,8-dihydropteridine diphosphate from 7,8-dihydroneopterin triphosphate
Step 3 of 4: dihydroneopterin aldolase (EC 4.1.2.25); 7,8-dihydroneopterin epimerase (EC 5.1.99.8). Genes: FHS09_003057 (A0A7W4WEF0)
  7,8-dihydroneopterin = 6-hydroxymethyl-7,8-dihydropterin + glycolaldehyde [RHEA:10540]
  7,8-dihydroneopterin = 7,8-dihydromonapterin [RHEA:45328]

Sub-pathway: 7,8-dihydrofolate from 2-amino-4-hydroxy-6-hydroxymethyl-7,8-dihydropteridine diphosphate and 4-aminobenzoate
Step 1 of 2: dihydropteroate synthase (EC 2.5.1.15). Genes: FHS09_000446 (A0A7W4Z7D9)
  (7,8-dihydropterin-6-yl)methyl diphosphate + 4-aminobenzoate = 7,8-dihydropteroate + diphosphate [RHEA:19949]
Step 2 of 2: tetrahydrofolate synthase (EC 6.3.2.17); dihydrofolate synthase (EC 6.3.2.12). Genes: FHS09_000342 (A0A7W4W9J9)
  (6S)-5,6,7,8-tetrahydrofolyl-(gamma-L-Glu)(n) + L-glutamate + ATP = (6S)-5,6,7,8-tetrahydrofolyl-(gamma-L-Glu)(n+1) + ADP + phosphate + H(+) [RHEA:10580]
  7,8-dihydropteroate + L-glutamate + ATP = 7,8-dihydrofolate + ADP + phosphate + H(+) [RHEA:23584]
  10-formyltetrahydrofolyl-(gamma-L-Glu)(n) + L-glutamate + ATP = 10-formyltetrahydrofolyl-(gamma-L-Glu)(n+1) + ADP + phosphate + H(+) [RHEA:51904]
  (6R)-5,10-methylenetetrahydrofolyl-(gamma-L-Glu)(n) + L-glutamate + ATP = (6R)-5,10-methylenetetrahydrofolyl-(gamma-L-Glu)(n+1) + ADP + phosphate + H(+) [RHEA:51912]

Sub-pathway: 5,6,7,8-tetrahydrofolate from 7,8-dihydrofolate
Step 1 of 1: dihydrofolate reductase (EC 1.5.1.3). Genes: FHS09_002936 (A0A7W4WE80)
  (6S)-5,6,7,8-tetrahydrofolate + NADP(+) = 7,8-dihydrofolate + NADPH + H(+) [RHEA:15009]

Not placed at a step:
Other members. Genes: FHS09_003056 (A0A7W4WER9), FHS09_000416 (A0A7W4Z7D0)
